Pathway: DNA replication - Bucephala clangula (common goldeneye)
KEGG pathway bcla03030
Organism: Bucephala clangula (common goldeneye) (Eukaryotes > Animals > Birds > Anseriformes)
The steps and any description are KEGG's general ones. This genome's genes are matched to them by orthology.
Only part of this genome's gene assignments is listed here.
Class: Genetic Information Processing > Replication and repair

A complex network of interacting proteins and enzymes is required for DNA replication. Generally, DNA replication follows a multistep enzymatic pathway. At the DNA replication fork, a DNA helicase (DnaB or MCM complex) precedes the DNA synthetic machinery and unwinds the duplex parental DNA in cooperation with the SSB or RPA. On the leading strand, replication occurs continuously in a 5 to 3 direction, whereas on the lagging strand, DNA replication occurs discontinuously by synthesis and joining of short Okazaki fragments. In prokaryotes, the leading strand replication apparatus consists of a DNA polymerase (pol III core), a sliding clamp (beta), and a clamp loader (gamma delta complex). The DNA primase (DnaG) is needed to form RNA primers. Normally, during replication of the lagging-strand DNA template, an RNA primer is removed either by an RNase H or by the 5 to 3 exonuclease activity of DNA pol I, and the DNA ligase joins the Okazaki fragments. In eukaryotes, three DNA polymerases (alpha, delta, and epsilon) have been identified. DNA primase forms a permanent complex with DNA polymerase alpha. PCNA and RFC function as a clamp and a clamp loader. FEN 1 and RNase H1 remove the RNA from the Okazaki fragments and DNA ligase I joins the DNA.

Genes
- MCM5 (308441892): DNA replication licensing factor MCM5 [K02209; EC 5.6.2.3]
- MCM4 (308441076): DNA replication licensing factor MCM4 [K02212; EC 5.6.2.3]
- POLE (308450438): DNA polymerase epsilon subunit 1 [K02324; EC 2.7.7.7]
- POLE3 (308451151): DNA polymerase epsilon subunit 3 [K02326; EC 2.7.7.7]
- MCM3 (308456938): DNA replication licensing factor MCM3 [K02541; EC 5.6.2.3]
- MCM6 (308445346): DNA replication licensing factor MCM6 [K02542; EC 5.6.2.3]
- PRIM1 (308454009): DNA primase small subunit [K02684; EC 2.7.7.102]
- RNASEH1 (308440488): ribonuclease HI [K03469; EC 3.1.26.4]
- POLD3 (308449350): DNA polymerase delta subunit 3 [K03504]
- POLE4 (308453356): DNA polymerase epsilon subunit 4 [K03506; EC 2.7.7.7]
- FEN1 (308444790): flap endonuclease-1 [K04799; EC 3.1.-.-]
- PCNA (308453644): proliferating cell nuclear antigen [K04802]
- RPA1 (308451539): replication factor A1 [K07466]
- DNA2 (308445852): DNA replication ATP-dependent helicase/nuclease Dna2 [K10742; EC 5.6.2.3, 3.1.-.-]
- RNASEH2B (308449221): ribonuclease H2 subunit B [K10744]
- LIG1 (308454441): DNA ligase 1 [K10747; EC 6.5.1.1, 6.5.1.6, 6.5.1.7]
- RFC1 (308442869): replication factor C subunit 1 [K10754]
- RFC4 (308447388): replication factor C subunit 2/4 [K10755]
- RFC2 (308451561): replication factor C subunit 2/4 [K10755]
- RFC3 (308444566): replication factor C subunit 3/5 [K10756]
- RFC5 (308450615): replication factor C subunit 3/5 [K10756]
